L-arginine biosynthesis in Pseudovirgaria hyperparasitica

Class: Amino-acid biosynthesis. Proteins placed by automatic annotation (unreviewed entries).

Sub-pathway: L-arginine from L-ornithine and carbamoyl phosphate
Step 3 of 3: argininosuccinate lyase (EC 4.3.2.1). Genes: EJ05DRAFT_477129 (A0A6A6W5Q9)
  2-(N(omega)-L-arginino)succinate = fumarate + L-arginine [RHEA:24020]

Sub-pathway: N(2)-acetyl-L-ornithine from L-glutamate
Step 1 of 4: amino-acid N-acetyltransferase (EC 2.3.1.1). Genes: EJ05DRAFT_495861 (A0A6A6WLX8)
  L-glutamate + acetyl-CoA = N-acetyl-L-glutamate + CoA + H(+) [RHEA:24292]
Step 1 of 4: amino-acid N-acetyltransferase (EC 2.3.1.1); glutamate N-acetyltransferase (EC 2.3.1.35). Genes: EJ05DRAFT_90638 (A0A6A6VZP5)
  L-glutamate + acetyl-CoA = N-acetyl-L-glutamate + CoA + H(+) [RHEA:24292]
  N(2)-acetyl-L-ornithine + L-glutamate = N-acetyl-L-glutamate + L-ornithine [RHEA:15349]
Step 2 of 4: acetylglutamate kinase (EC 2.7.2.8). Genes: EJ05DRAFT_515017 (A0A6A6VVB2)
  N-acetyl-L-glutamate + ATP = N-acetyl-L-glutamyl 5-phosphate + ADP [RHEA:14629]

Not placed at a step:
Other members. Genes: EJ05DRAFT_440418 (A0A6A6W2C6), EJ05DRAFT_507678 (A0A6A6WJR3)
